AMP biosynthesis via de novo pathway in Acholeplasma hippikon

Class: Purine metabolism. Proteins placed by automatic annotation (unreviewed entries).

Sub-pathway: AMP from IMP
Step 1 of 2: adenylosuccinate synthase (EC 6.3.4.4). Genes: purA (NCTC10172_01063, A0A449BKL4)
  IMP + L-aspartate + GTP = N(6)-(1,2-dicarboxyethyl)-AMP + GDP + phosphate + 2 H(+) [RHEA:15753]
Step 2 of 2: adenylosuccinate lyase (EC 4.3.2.2). Genes: purB (NCTC10172_00176, A0A449BI87)
  (2S)-2-[5-amino-1-(5-phospho-beta-D-ribosyl)imidazole-4-carboxamido]succinate = 5-amino-1-(5-phospho-beta-D-ribosyl)imidazole-4-carboxamide + fumarate [RHEA:23920]
  N(6)-(1,2-dicarboxyethyl)-AMP = fumarate + AMP [RHEA:16853]
